Pathway: Selenocompound metabolism - Luteibacter aegosomaticola
KEGG pathway laes00450
Organism: Luteibacter aegosomaticola (Prokaryotes > Bacteria > other Gammaproteobacteria > Luteibacter)
The steps and any description are KEGG's general ones. This genome's genes are matched to them by orthology.
Class: Metabolism > Metabolism of other amino acids

Reactions:
- L-Selenocysteine => L-Alanine + Hydrogen selenide. L-Selenocysteine + Reduced acceptor <=> Hydrogen selenide + L-Alanine + Acceptor (R03599, EC 4.4.1.16). Catalysed by cysteine desulfurase / selenocysteine lyase: L2Y96_17320.
- Hydrogen selenide => Selenophosphoric acid. ATP + Hydrogen selenide + H2O <=> AMP + Selenophosphoric acid + Orthophosphate (R03595, EC 2.7.9.3). Catalysed by selenide, water dikinase: selD (L2Y96_11545).
- L-Seryl-tRNA(Sec) + Selenophosphoric acid => L-Selenocysteinyl-tRNA(Sec). L-Seryl-tRNA(Sec) + Selenophosphoric acid <=> L-Selenocysteinyl-tRNA(Sec) + Orthophosphate (R08219, EC 2.9.1.1). Catalysed by L-seryl-tRNA(Ser) seleniumtransferase: selA (L2Y96_11530).
- Selenate => Adenylyl selenate. ATP + Selenate <=> Diphosphate + Adenylyl selenate (R04929, EC 2.7.7.4). Catalysed by bifunctional enzyme CysN/CysC: cysC (L2Y96_19910); sulfate adenylyltransferase subunit 2: cysD (L2Y96_19905).
- Se-Methyl-L-selenocysteine => Methaneselenol. Se-Methyl-L-selenocysteine + H2O <=> Pyruvate + Ammonia + Methaneselenol (R09366, EC 4.4.1.1). Catalysed by cystathionine gamma-lyase: L2Y96_04805.
- L-Selenocysteine => L-Selenocystathionine. O-Phosphorylhomoserine + L-Selenocysteine <=> L-Selenocystathionine + Orthophosphate (R04944, EC 2.5.1.48). Catalysed by cystathionine gamma-synthase: metB (L2Y96_17190).
- Selenohomocysteine => L-Selenomethionine. Selenohomocysteine + 5-Methyltetrahydropteroyltri-L-glutamate <=> L-Selenomethionine + Tetrahydropteroyltri-L-glutamate (R09365, EC 2.1.1.13, 2.1.1.14). Catalysed by 5-methyltetrahydrofolate--homocysteine methyltransferase: L2Y96_15920; 5-methyltetrahydropteroyltriglutamate--homocysteine methyltransferase: L2Y96_01855.
- L-Selenomethionine => Methaneselenol. L-Selenomethionine + H2O <=> Methaneselenol + Ammonia + 2-Oxobutanoate (R04770, EC 4.4.1.1). Catalysed by cystathionine gamma-lyase: L2Y96_04805.
- L-Selenomethionine => Selenomethionyl-tRNA(Met). ATP + L-Selenomethionine + tRNA(Met) <=> AMP + Diphosphate + Selenomethionyl-tRNA(Met) (R04773, EC 6.1.1.10). Catalysed by methionyl-tRNA synthetase: metG (L2Y96_08490).
- L-Selenocysteine => L-Selenocystathionine. O-Succinyl-L-homoserine + L-Selenocysteine <=> L-Selenocystathionine + Succinate (R04946, EC 2.5.1.48). Catalysed by cystathionine gamma-synthase: metB.
- Selenite => Hydrogen selenide. Hydrogen selenide + 3 NADP+ + 3 H2O <=> Selenite + 3 NADPH + 5 H+ (R03596, EC 1.8.1.9). Catalysed by thioredoxin reductase (NADPH): trxB (L2Y96_13140), L2Y96_17210.
- Methylselenic acid => Methaneselenol. 2 NADPH + 2 H+ + Methylselenic acid <=> 2 NADP+ + 2 H2O + Methaneselenol (R09372, EC 1.8.1.9). Catalysed by thioredoxin reductase (NADPH): trxB, L2Y96_17210.
